# RNA processing > organelle machinery > pre-RNA splicing > mitochondrial RNA splicing > splicing factor (SLO3)

Organism: Arabidopsis thaliana
Source: MapMan bin assignment (MapMan store resource 532)

Genes assigned to this bin (1):
- AT3G61360 (Tetratricopeptide repeat (TPR)-like superfamily protein)

Identifier: 16.6.1.2.18
Parent bin: RNA processing > organelle machinery > pre-RNA splicing > mitochondrial RNA splicing
